Organism: Oryza alta
Source: MapMan bin assignment (PLAZA 5.0)

Genes assigned to this bin (10):
GWHGAZTO064949, GWHGAZTO050588, GWHGAZTO098406, GWHGAZTO032741, GWHGAZTO092958, GWHGAZTO038304, GWHGAZTO097080, GWHGAZTO045481, GWHGAZTO081782, GWHGAZTO012931

MapMan bin: Solute transport > carrier-mediated transport > CPA superfamily > CPA-1 family > proton:cation antiporter (NHX)
Identifier: 24.2.8.1.1
Parent bin: Solute transport > carrier-mediated transport > CPA superfamily > CPA-1 family
